Glycerophospholipid metabolism in Halobellus limi

Class: Membrane lipid metabolism. Proteins placed by automatic annotation (unreviewed entries).

Member: geranylgeranylglycerol-phosphate geranylgeranyltransferase (EC 2.5.1.42). Genes: SAMN04488133_2569 (A0A1H6AWY7)
  sn-3-O-(geranylgeranyl)glycerol 1-phosphate + (2E,6E,10E)-geranylgeranyl diphosphate = 2,3-bis-O-(geranylgeranyl)-sn-glycerol 1-phosphate + diphosphate [RHEA:18109]
Member: sn-glycerol-1-phosphate dehydrogenase (EC 1.1.1.261). Genes: egsA (SAMN04488133_1821, A0A1H5Z1V8)
  sn-glycerol 1-phosphate + NADP(+) = dihydroxyacetone phosphate + NADPH + H(+) [RHEA:21416]
  sn-glycerol 1-phosphate + NAD(+) = dihydroxyacetone phosphate + NADH + H(+) [RHEA:21412]
Member: phosphoglycerol geranylgeranyltransferase (EC 2.5.1.41). Genes: SAMN04488133_1592 (A0A1H5YH99)
  sn-glycerol 1-phosphate + (2E,6E,10E)-geranylgeranyl diphosphate = sn-3-O-(geranylgeranyl)glycerol 1-phosphate + diphosphate [RHEA:23404]
Member: CDP-2,3-bis-(O-geranylgeranyl)-sn-glycerol synthase (EC 2.7.7.67). Genes: carS (SAMN04488133_1035, A0A1H5VQ28)
  2,3-bis-O-(geranylgeranyl)-sn-glycerol 1-phosphate + CTP + H(+) = CDP-2,3-bis-O-(geranylgeranyl)-sn-glycerol + diphosphate [RHEA:25690]
